Organism: Loa loa. Proteins placed by automatic annotation (unreviewed entries).

Member: very-long-chain 3-oxoacyl-CoA synthase (EC 2.3.1.199). Genes: LOAG_16825 (A0A1I7V5P7), A0A1I7V9G8, LOAG_12530 (A0A1I7V9I6), LOAG_11536 (A0A1I7VH39), LOAG_15715 (A0A1I7VNW5), A0A1I7W041
  a very-long-chain acyl-CoA + malonyl-CoA + H(+) = a very-long-chain 3-oxoacyl-CoA + CO2 + CoA [RHEA:32727]
Member: very-long-chain (3R)-3-hydroxyacyl-CoA dehydratase (EC 4.2.1.134). Genes: LOAG_01917 (A0A1I7VFH1), LOAG_03759 (A0A1I7VNL9)
  a very-long-chain (3R)-3-hydroxyacyl-CoA = a very-long-chain (2E)-enoyl-CoA + H2O [RHEA:45812]
Other members. Genes: A0A1I7VET4, A0A1I7VTC8

Pathway: fatty acid biosynthesis (lipid metabolism) in Loa loa.
